A KEGG organism pathway
Organism: Syntrophotalea acetylenivorans (Prokaryotes > Bacteria > Thermodesulfobacteriota > Syntrophotalea)
Genes are placed on KEGG's reference pathway by orthology. The organism may not use every step.

Reactions:
  L-Methionine => S-Adenosyl-L-methionine. Orthophosphate + Diphosphate + S-Adenosyl-L-methionine <=> ATP + L-Methionine + H2O (R00177, EC 2.5.1.6). Catalysed by S-adenosylmethionine synthetase: A7E78_01300.
  3-Dehydroshikimate => 3,5-Dehydroshikimate. 3-Dehydroshikimate + NADP+ <=> 3,5-Dehydroshikimate + NADPH + H+ (R12885, EC 1.1.1.25). Catalysed by shikimate dehydrogenase: A7E78_14400.

This pathway is Biosynthesis of various plant secondary metabolites - Syntrophotalea acetylenivorans.
KEGG pathway pef00999
Class: Metabolism > Biosynthesis of other secondary metabolites
